EMBL GEMs Crocosphaera watsonii WH 8501: Pyrimidine metabolism
Organism: Crocosphaera watsonii WH 8501
3 reactions and 3 genes.
The model file names no subsystems; reactions are grouped by the subsystem or pathway that their identifiers have in BiGG, VMH, KEGG or MetaCyc, so a group may be only a fragment of its pathway.

reaction | equation | compartment | EC | gene rule | PMID
DCMP deaminase | DCMP + H+ + H2O <-> DUMP + Ammonium | cytosol | 3.5.4.12 | WH8501_RS09325 [WP_007305278_1] | -
Nucleoside-triphosphatase (UTP) | H2O + UTP -> H+ + Phosphate + UDP | cytosol | 3.6.1.5 | WH8501_RS15195 [WP_007304689_1] | -
Pyruvate kinase(5) | H+ + IDP + Phosphoenolpyruvate -> ITP + Pyruvate | cytosol | 2.7.1.40 | pyk [WP_007303403_1] | -